(R)-pantothenate biosynthesis in Capsicum annuum

Class: Cofactor biosynthesis. Proteins placed by automatic annotation (unreviewed entries).

Sub-pathway: (R)-pantoate from 3-methyl-2-oxobutanoate
Step 1 of 2: 3-methyl-2-oxobutanoate hydroxymethyltransferase (EC 2.1.2.11). Genes: T459_28446 (A0A1U8EKI6), T459_28445 (A0A2G2YGS7)
  (6R)-5,10-methylene-5,6,7,8-tetrahydrofolate + 3-methyl-2-oxobutanoate + H2O = 2-dehydropantoate + (6S)-5,6,7,8-tetrahydrofolate [RHEA:11824]

Sub-pathway: (R)-pantothenate from (R)-pantoate and beta-alanine
Step 1 of 1: pantoate--beta-alanine ligase (AMP-forming) (EC 6.3.2.1). Genes: T459_33694 (A0A1U8E5Y1)
  (R)-pantoate + beta-alanine + ATP = (R)-pantothenate + AMP + diphosphate + H(+) [RHEA:10912]
